MapMan bin: RNA processing > organelle machinery > plastidial mRNA stabilisation > ribonucleoprotein (CP29)
Species: Punica granatum
Database: MapMan bin assignment (PLAZA 5.0)
Identifier: 16.11.2.1
Parent bin: RNA processing > organelle machinery > plastidial mRNA stabilisation

Genes assigned to this bin (1):
- PGR142G4243
